Organism: Desulfurococcaceae archaeon MEX13E-LK6-19, genome GCA_029637525.1 (Crenarchaeota); 3 of 4 orthologous groups of one pathway present.

- SerA, Phosphoglycerate dehydrogenase (COG0111; EC 1.1.1.95): J4526_09390 (WFO75260.1, 308 aa)
  (2R)-3-phosphoglycerate + NAD(+) = 3-phosphooxypyruvate + NADH + H(+)
- SerB, Phosphoserine phosphatase (COG0560; EC 3.1.3.3): J4526_00260 (WFO75379.1, 214 aa)
  (1) O-phospho-L-serine + H2O = L-serine + phosphate. (2) O-phospho-D-serine + H2O = D-serine + phosphate
- GlyA, Glycine/serine hydroxymethyltransferase (COG0112; EC 2.1.2.1): J4526_05080 (WFO76207.1, 445 aa)
  (6R)-5,10-methylene-5,6,7,8-tetrahydrofolate + glycine + H2O = (6S)-5,6,7,8-tetrahydrofolate + L-serine
Not found in this genome: SerC (COG1932)

Pathway or system: Serine biosynthesis.
